MapMan bin: DNA damage response > photoreactivation > class II photolyase (PHR1)
Species: Vaccinium macrocarpon
Database: MapMan bin assignment (PLAZA 5.0)
Identifier: 14.9.2
Parent bin: DNA damage response > photoreactivation

Genes assigned to this bin (1):
- vmacro00223
